Protoheme biosynthesis in Capnocytophaga felis

Class: Porphyrin-containing compound metabolism. Proteins placed by automatic annotation (unreviewed entries).

Sub-pathway: protoheme from protoporphyrin-IX
Step 1 of 1: protoporphyrin ferrochelatase (EC 4.98.1.1); coproporphyrin ferrochelatase (EC 4.99.1.9). Genes: hemH (RCZ01_18890, A0A5M4BBH0)
  heme b + 2 H(+) = protoporphyrin IX + Fe(2+) [RHEA:22584]
  Fe-coproporphyrin III + 2 H(+) = coproporphyrin III + Fe(2+) [RHEA:49572]
